A KEGG organism pathway
Organism: Pseudanabaenococcus habilitatus (Prokaryotes > Bacteria > Cyanobacteriota > Pseudanabaenococcus)
The steps and any description are KEGG's general ones. This genome's genes are matched to them by orthology.

## Reaction sequence 1
1) D-Glucose 1-phosphate => UDP-glucose. UTP + D-Glucose 1-phosphate <=> Diphosphate + UDP-glucose (R00289, EC 2.7.7.9). Catalysed by UTP---glucose-1-phosphate uridylyltransferase: Syn7502_00203.
2) UDP-glucose => UDP-6-sulfoquinovose. UDP-glucose + Sulfite <=> UDP-6-sulfoquinovose + H2O (R05775, EC 3.13.1.1). Catalysed by UDP-sulfoquinovose synthase: Syn7502_01845.
3) UDP-6-sulfoquinovose + 1,2-Diacyl-sn-glycerol => Sulfoquinovosyldiacylglycerol. UDP-6-sulfoquinovose + 1,2-Diacyl-sn-glycerol <=> Sulfoquinovosyldiacylglycerol + UDP (R06867). Catalysed by sulfoquinovosyltransferase: Syn7502_01618.

## Further reactions
1-Acyl-sn-glycerol 3-phosphate => Phosphatidate. Phosphatidate + CoA <=> 1-Acyl-sn-glycerol 3-phosphate + Acyl-CoA (R02241, EC 2.3.1.51). Catalysed by 1-acyl-sn-glycerol-3-phosphate acyltransferase: Syn7502_02923.
Acyl phosphate + sn-Glycerol 3-phosphate => 1-Acyl-sn-glycerol 3-phosphate. Acyl phosphate + sn-Glycerol 3-phosphate <=> 1-Acyl-sn-glycerol 3-phosphate + Orthophosphate (R12241, EC 2.3.1.275). Catalysed by acyl phosphate:glycerol-3-phosphate acyltransferase: Syn7502_00003.
1,2-Diacyl-sn-glycerol => Phosphatidate. ATP + 1,2-Diacyl-sn-glycerol <=> ADP + Phosphatidate (R02240, EC 2.7.1.107). Catalysed by diacylglycerol kinase (ATP): Syn7502_02757.
1,2-Diacyl-sn-glycerol => 3-D-Glucosyl-1,2-diacylglycerol. UDP-glucose + 1,2-Diacyl-sn-glycerol <=> UDP + 3-D-Glucosyl-1,2-diacylglycerol (R02689, EC 2.4.1.336). Catalysed by 1,2-diacylglycerol 3-beta-glucosyltransferase: Syn7502_03368.
3-D-Glucosyl-1,2-diacylglycerol <=> 1,2-Diacyl-3-beta-D-galactosyl-sn-glycerol (R11080, EC 5.1.3.34). Catalysed by monoglucosyldiacylglycerol epimerase: Syn7502_00742.
D-Glyceraldehyde <=> D-Glycerate. D-Glyceraldehyde + NAD+ + H2O <=> D-Glycerate + NADH + H+ (R01752, EC 1.2.1.3). Catalysed by aldehyde dehydrogenase (NAD+): Syn7502_00685.
D-Glycerate => 3-Phospho-D-glycerate. ATP + D-Glycerate <=> ADP + 3-Phospho-D-glycerate (R01514, EC 2.7.1.31). Catalysed by D-glycerate 3-kinase: Syn7502_03511.
Acyl-[acyl-carrier protein] => Acyl phosphate. Acyl-[acyl-carrier protein] + Orthophosphate <=> Acyl phosphate + Acyl-carrier protein (R12240, EC 2.3.1.274). Catalysed by phosphate acyltransferase: Syn7502_03126.

The pathway described above: Glycerolipid metabolism - Pseudanabaenococcus habilitatus
KEGG pathway synp00561
Class: Metabolism > Lipid metabolism

## Modules complete in this genome
Sulfoquinovosyldiacylglycerol (SQDG) biosynthesis, glucose-1P => SQDG (M01048)
